Polypeptide chain elongation in Heyndrickxia shackletonii

Class: Protein biosynthesis. Proteins placed by automatic annotation (unreviewed entries).

Other members. Genes: efp (AN964_08745, A0A0Q3THZ9)
